MapMan bin: Protein translocation > mitochondrion > inner mitochondrion membrane TIM translocation system > component Tim21
Species: Lonicera japonica
Database: MapMan bin assignment (PLAZA 5.0)
Identifier: 23.2.3.6
Parent bin: Protein translocation > mitochondrion > inner mitochondrion membrane TIM translocation system

Genes assigned to this bin (1):
- Lju41A43T28
